A KEGG organism pathway
Organism: Aetokthonos hydrillicola Thurmond2011 Thurmond2011 (Prokaryotes > Bacteria > Cyanobacteriota > Nostocales)
Genes are placed on KEGG's reference pathway by orthology. The organism may not use every step.
Only part of this genome's gene assignments is listed here.

Reactions
- Acetate <=> Acetyl-CoA. ATP + Acetate + CoA <=> AMP + Diphosphate + Acetyl-CoA (R00235, EC 6.2.1.1). Catalysed by acetyl-CoA synthetase: acs (G7B40_019925).

Name of this pathway: Methane metabolism - Aetokthonos hydrillicola Thurmond2011 Thurmond2011
KEGG pathway ahyd00680
Class: Metabolism > Energy metabolism
